Organism: Pseudomonas eucalypticola. Proteins placed by automatic annotation (unreviewed entries).

Member: cytochrome-c oxidase (EC 7.1.1.9). Genes: ctaD (HWQ56_00315, A0A7D5D4Z4), ccoN (HWQ56_08075, A0A7D5H4M9)
  4 Fe(II)-[cytochrome c] + O2 + 8 H(+)(in) = 4 Fe(III)-[cytochrome c] + 2 H2O + 4 H(+)(out) [RHEA:11436]
Other members. Genes: ccoP (HWQ56_08060, A0A7D5D5Z0)

Pathway: oxidative phosphorylation (energy metabolism) in Pseudomonas eucalypticola.
